7,8-dihydroneopterin triphosphate biosynthesis in Aliikangiella coralliicola

Class: Cofactor biosynthesis. Proteins placed by automatic annotation (unreviewed entries).

Sub-pathway: 7,8-dihydroneopterin triphosphate from GTP
Step 1 of 1: GTP cyclohydrolase I (EC 3.5.4.16). Genes: folE (FLL46_21160, A0A545U613)
  GTP + H2O = 7,8-dihydroneopterin 3'-triphosphate + formate + H(+) [RHEA:17473]
